Isopentenyl diphosphate biosynthesis via DXP pathway in Thermovirga lienii DSM 17291

Class: Isoprenoid biosynthesis. Proteins placed by automatic annotation (unreviewed entries).

Sub-pathway: isopentenyl diphosphate from 1-deoxy-D-xylulose 5-phosphate
Step 1 of 6: 1-deoxy-D-xylulose-5-phosphate reductoisomerase (EC 1.1.1.267). Genes: dxr (Tlie_1049, G7VA82)
  2-C-methyl-D-erythritol 4-phosphate + NADP(+) = 1-deoxy-D-xylulose 5-phosphate + NADPH + H(+) [RHEA:13717]
Step 3 of 6: 4-(cytidine 5'-diphospho)-2-C-methyl-D-erythritol kinase (EC 2.7.1.148). Genes: ispE (Tlie_1136, G7V586)
  4-CDP-2-C-methyl-D-erythritol + ATP = 4-CDP-2-C-methyl-D-erythritol 2-phosphate + ADP + H(+) [RHEA:18437]
Step 4 of 6: 2-C-methyl-D-erythritol 2,4-cyclodiphosphate synthase (EC 4.6.1.12). Genes: ispF (Tlie_0919, G7V9V2)
  4-CDP-2-C-methyl-D-erythritol 2-phosphate = 2-C-methyl-D-erythritol 2,4-cyclic diphosphate + CMP [RHEA:23864]
Step 5 of 6: (E)-4-hydroxy-3-methylbut-2-enyl-diphosphate synthase (flavodoxin) (EC 1.17.7.3). Genes: ispG (Tlie_1047, G7VA80)
  (2E)-4-hydroxy-3-methylbut-2-enyl diphosphate + oxidized [flavodoxin] + H2O + 2 H(+) = 2-C-methyl-D-erythritol 2,4-cyclic diphosphate + reduced [flavodoxin] [RHEA:43604]
Step 6 of 6: 4-hydroxy-3-methylbut-2-enyl diphosphate reductase (EC 1.17.7.4). Genes: ispH (Tlie_0877, G7V9R0)
  dimethylallyl diphosphate + 2 oxidized [2Fe-2S]-[ferredoxin] + H2O = (2E)-4-hydroxy-3-methylbut-2-enyl diphosphate + 2 reduced [2Fe-2S]-[ferredoxin] + 2 H(+) [RHEA:24825]
  isopentenyl diphosphate + 2 oxidized [2Fe-2S]-[ferredoxin] + H2O = (2E)-4-hydroxy-3-methylbut-2-enyl diphosphate + 2 reduced [2Fe-2S]-[ferredoxin] + 2 H(+) [RHEA:24488]
